Organism: Tritonibacter multivorans. Proteins placed by automatic annotation (unreviewed entries).

Member: phosphatidylglycerol--prolipoprotein diacylglyceryl transferase (EC 2.5.1.145). Genes: lgt (TRM7557_00787, A0A0P1G335)
  L-cysteinyl-[prolipoprotein] + a 1,2-diacyl-sn-glycero-3-phospho-(1'-sn-glycerol) = an S-1,2-diacyl-sn-glyceryl-L-cysteinyl-[prolipoprotein] + sn-glycerol 1-phosphate + H(+) [RHEA:56712]

Pathway: lipoprotein biosynthesis (diacylglyceryl transfer) (protein modification) in Tritonibacter multivorans.
